Fatty acid biosynthesis in Sphingobium fontiphilum

Class: Lipid metabolism. Proteins placed by automatic annotation (unreviewed entries).

Member: enoyl-[acyl-carrier-protein] reductase (NADH) (EC 1.3.1.9). Genes: GGR44_003329 (A0A7W6DIE9)
  a 2,3-saturated acyl-[ACP] + NAD(+) = a (2E)-enoyl-[ACP] + NADH + H(+) [RHEA:10240]
Member: beta-ketoacyl-[acyl-carrier-protein] synthase III (EC 2.3.1.180). Genes: fabH (GGR44_002138, A0A7W6GP45)
  malonyl-[ACP] + acetyl-CoA + H(+) = 3-oxobutanoyl-[ACP] + CO2 + CoA [RHEA:12080]
Member: 3-oxoacyl-[acyl-carrier-protein] reductase (EC 1.1.1.100). Genes: GGR44_000055 (A0A7W6DD72)
  a (3R)-hydroxyacyl-[ACP] + NADP(+) = a 3-oxoacyl-[ACP] + NADPH + H(+) [RHEA:17397]
Member: beta-ketoacyl-[acyl-carrier-protein] synthase I (EC 2.3.1.41); beta-ketoacyl-[acyl-carrier-protein] synthase II (EC 2.3.1.179). Genes: GGR44_000058 (A0A7W6DGW9)
  a fatty acyl-[ACP] + malonyl-[ACP] + H(+) = a 3-oxoacyl-[ACP] + holo-[ACP] + CO2 [RHEA:22836]
  (9Z)-hexadecenoyl-[ACP] + malonyl-[ACP] + H(+) = 3-oxo-(11Z)-octadecenoyl-[ACP] + holo-[ACP] + CO2 [RHEA:55040]
Other members. Genes: acpP (GGR44_000057, A0A7W6DFP7), GGR44_001274 (A0A7W6DJB5)
